Organism: Citrus sinensis
Source: SweetorangeCyc enzyme list, placed on PMN pathways by enzyme name (computationally predicted pathway/genome database)

Reaction steps:
1. D-glucopyranose 6-phosphate + NADP+ => 6-phospho D-glucono-1,5-lactone + NADPH + H+ (EC 1.1.1.49)
   enzyme: NADP+-dependent glucose-6-phosphate dehydrogenase, encoded by ORANGE1.1G044950M.G, ORANGE1.1G037158M.G, ORANGE1.1G041398M.G, ORANGE1.1G007745M.G, ORANGE1.1G043082M.G, ORANGE1.1G031209M.G, ORANGE1.1G037431M.G, ORANGE1.1G030680M.G, ORANGE1.1G010132M.G, ORANGE1.1G038626M.G, ORANGE1.1G044004M.G
2. 6-phospho D-glucono-1,5-lactone + H2O => H+ + D-gluconate 6-phosphate (EC 3.1.1.31)
   enzyme: 6-phosphogluconolactonase, encoded by ORANGE1.1G048634M.G, ORANGE1.1G024870M.G, ORANGE1.1G024468M.G
3. D-gluconate 6-phosphate + NADP+ => D-ribulose 5-phosphate + CO2 + NADPH (EC 1.1.1.44)
   enzyme: 6-phosphogluconate dehydrogenase, decarboxylating, encoded by ORANGE1.1G011394M.G, ORANGE1.1G043238M.G, ORANGE1.1G041006M.G, ORANGE1.1G010652M.G, ORANGE1.1G011501M.G
4. D-ribulose 5-phosphate <=> D-xylulose 5-phosphate (EC 5.1.3.1)
   enzyme: ribulose-phosphate 3-epimerase, encoded by ORANGE1.1G031549M.G, ORANGE1.1G023503M.G
5. D-ribulose 5-phosphate <=> D-ribose 5-phosphate (EC 5.3.1.6)
   enzyme: ribose-5-phosphate isomerase, encoded by ORANGE1.1G036939M.G, ORANGE1.1G029161M.G, ORANGE1.1G024953M.G, ORANGE1.1G021654M.G, ORANGE1.1G021698M.G, ORANGE1.1G023978M.G
6. D-ribose 5-phosphate + D-xylulose 5-phosphate <=> D-sedoheptulose 7-phosphate + D-glyceraldehyde 3-phosphate (EC 2.2.1.1)
   enzyme: transketolase, encoded by ORANGE1.1G004509M.G, ORANGE1.1G006816M.G
   follows step 4
7. D-sedoheptulose 7-phosphate + D-glyceraldehyde 3-phosphate <=> β-D-fructofuranose 6-phosphate + D-erythrose 4-phosphate (EC 2.2.1.2)
   enzyme: transaldolase, encoded by ORANGE1.1G004509M.G, ORANGE1.1G016178M.G, ORANGE1.1G036665M.G
8. D-erythrose 4-phosphate + D-xylulose 5-phosphate <=> β-D-fructofuranose 6-phosphate + D-glyceraldehyde 3-phosphate (EC 2.2.1.1)
   enzyme: transketolase, encoded by ORANGE1.1G004509M.G, ORANGE1.1G006816M.G

Genes (31): ORANGE1.1G044950M.G, ORANGE1.1G037158M.G, ORANGE1.1G041398M.G, ORANGE1.1G007745M.G, ORANGE1.1G043082M.G, ORANGE1.1G031209M.G, ORANGE1.1G037431M.G, ORANGE1.1G030680M.G, ORANGE1.1G010132M.G, ORANGE1.1G038626M.G, ORANGE1.1G044004M.G, ORANGE1.1G048634M.G, ORANGE1.1G024870M.G, ORANGE1.1G024468M.G, ORANGE1.1G011394M.G, ORANGE1.1G043238M.G, ORANGE1.1G041006M.G, ORANGE1.1G010652M.G, ORANGE1.1G011501M.G, ORANGE1.1G031549M.G, ORANGE1.1G023503M.G, ORANGE1.1G036939M.G, ORANGE1.1G029161M.G, ORANGE1.1G024953M.G, ORANGE1.1G021654M.G, ORANGE1.1G021698M.G, ORANGE1.1G023978M.G, ORANGE1.1G004509M.G, ORANGE1.1G006816M.G, ORANGE1.1G016178M.G, ORANGE1.1G036665M.G

The pathway described above is: pentose phosphate pathway

Identifier: PENTOSE-P-PWY
Synonyms: pentose shunt; hexose monophosphate shunt; phosphogluconate pathway; superpathway of oxidative and non-oxidative branches of pentose phosphate pathway
Pathway class: Pentose Phosphate Pathways
Sub-pathways: pentose phosphate pathway (non-oxidative branch); pentose phosphate pathway (oxidative branch) I
Evidence in the reference record: computational

Summary (from the reference record of this pathway):
General Information: The pentose phosphate pathway is an alternative way of oxidizing glucose. This oxidation is coupled with NADPH synthesis. The pathway has two primary reaction sequences: the pentose phosphate pathway (oxidative branch) I and the pentose phosphate pathway (non-oxidative branch). In the former, β-D-glucose 6-phosphate is oxidized to D-ribulose 5-phosphate; this step is the source of reducing equivalents for biosynthesis reactions in the shape of NADPH. The subsequent non-oxidative portion represents a series of transaldolase and transketolase reactions, in which D-ribulose 5-phosphate is converted into β-D-fructofuranose 6-phosphate and D-glyceraldehyde 3-phosphate. As a result this pathway is a source of reducing power and is also important for the conversion of hexoses to pentoses. This pathway is usually understood to be cytosolic. However, it was shown in spinach that the complete set of pentose phosphate pathway enzymes could be found in the chloroplasts of leaf cells, whereas only enzymes covering the first two steps of the pathway could be found in the cytosol [PMID 12228497].
